Organism: Brassica rapa
Source: PlantRegMap
Method: promoter motif matches that lie in conserved elements or pass the FunTFBS conservation filter

Targets with a functional binding site (FunTFBS) (306):
LOC103828961, LOC103868550, LOC103838203, LOC103870951, LOC103848352, LOC103833912, LOC103833399, LOC103848914, LOC103833187, LOC103849357, LOC103871190, LOC103842689, LOC103838210, LOC103873049, LOC103835366, LOC103864256, LOC103836029, LOC103857258, LOC103835351, LOC103867594, LOC103830438, LOC103857280, LOC103875353, LOC103873001, LOC103829453,
LOC103845657, LOC103842065, LOC103847083, LOC103847280, LOC103868731, LOC103860443, LOC103856609, LOC103835171, LOC103849253, LOC103858876, LOC103844644, LOC103861683, LOC103842045, LOC103845001, LOC103838465, LOC103873237, LOC103854311, LOC103858127, LOC103862325, LOC103828023, LOC103854898, LOC103870407, LOC103852676, LOC103872811, LOC103862789,
LOC103841554, LOC103851555, LOC103859078, LOC103842441, LOC103832205, LOC103842454, LOC103859547, LOC103851571, LOC103830395, LOC103847307, LOC103851721, LOC103872336, LOC103828962, LOC103871886, LOC103871752, LOC103832013, LOC103841287, LOC103849665, LOC103849775, LOC103842092, LOC103846694, LOC103854464, LOC103854427, LOC103871139, LOC103836552,
LOC103849031, LOC103832595, LOC103868938, LOC103873083, LOC103847008, LOC103869877, LOC103872973, LOC103864840, LOC103855124, LOC103873509, LOC103837738, LOC103869669, LOC103851973, LOC103871858, LOC103870619, LOC103831819, LOC103862123, LOC103832835, LOC103869740, LOC103856398, LOC103861632, LOC103842477, LOC103875060, LOC103854463, LOC103866225,
LOC103860852, LOC103833994, LOC103860646, LOC103828093, LOC103852146, LOC103844658, LOC103864006, LOC103866031, LOC103861569, LOC103841396, LOC103869113, LOC103851724, LOC103870264, LOC103859787, LOC103829648, LOC103868963, LOC103865941, LOC103856305, LOC103845525, LOC103855620, LOC103832804, LOC103838671, LOC103827515, LOC103859765, LOC103864295,
LOC103870518, LOC103846233, LOC103840799, LOC103864319, LOC103854624, LOC103843972, LOC103869198, LOC103846395, LOC103851554, LOC103842444, LOC103866607, LOC103833650, LOC103867596, LOC103850744, LOC103871885, LOC103830876, LOC103866623, LOC103848500, LOC103827597, LOC103855962, LOC103842090, LOC103840013, LOC103874018, LOC103870378, LOC103853973,
LOC103863416, LOC103850359, LOC103859443, LOC103830295, LOC103855721, LOC103841175, LOC103842455, LOC103856694, LOC103851414, LOC103830254, LOC103868865, LOC103857221, LOC103868618, LOC103833891, LOC103862431, LOC103841216, LOC103862582, LOC103844602, LOC103839746, LOC103846980, LOC103841582, LOC103863026, LOC103850078, LOC103872567, LOC103868205,
LOC103851431, LOC103839794, LOC103836027, TRNAP-AGG, LOC103866359, LOC103870083, LOC103868701, LOC103854224, LOC103827924, LOC103845444, LOC103858739, LOC103873700, LOC103845615, LOC103867468, LOC103857775, LOC103859570, LOC103846490, LOC103872938, LOC103847205, LOC103874045, LOC103851636, LOC103871569, LOC103870376, LOC103871274, LOC103866792,
LOC103839512, LOC103855689, LOC103845241, LOC103862772, LOC103842616, LOC103830560, LOC103852907, LOC103831316, LOC103856074, LOC103859543, LOC103843974, LOC103852643, LOC103869042, LOC103828538, LOC103842822, LOC103870457, LOC103834128, LOC103852968, LOC103828548, LOC103841818, LOC103839075, LOC103867571, LOC103828930, LOC103862440, LOC103870942,
LOC103827656, LOC103851782, LOC103865593, LOC103849243, LOC103828653, LOC103862788, LOC103832563, LOC103840805, LOC103858760, LOC103862122, LOC103864110, LOC103856574, LOC103866353, LOC103846844, LOC103838116, LOC103857198, LOC103860395, LOC103849162, LOC103872808, LOC103853018, LOC103865496, LOC103873827, LOC103875460, LOC103869200, LOC103850406,
LOC103868617, LOC103861518, LOC103852970, LOC103830808, LOC103844070, LOC103851166, LOC103861214, LOC103858083, LOC103857182, LOC103835172, LOC103868849, LOC103835311, LOC103855172, LOC103831078, LOC103846034, LOC103864244, TRNAA-AGC, TRNAV-UAC, LOC103861112, TRNAG-GCC, LOC103856126, LOC103836574, LOC103860764, LOC103848381, LOC103856952,
LOC103844310, LOC103868560, LOC103859138, LOC103834039, LOC103840431, LOC103854137, LOC103840392, LOC103859996, LOC103850985, LOC103874510, LOC103829790, LOC103840238, LOC103850620, LOC103846192, TRNAH-GUG, LOC103827676, LOC103869664, LOC103843807, LOC103869339, LOC103841587, LOC103872970, LOC103846390, LOC103838559, LOC103844161, LOC103829377,
LOC103834331, TRNAK-UUU, LOC103857678, LOC103868525, LOC103836876, LOC103874363

Targets with a motif in a conserved element (1154):
LOC103866366, LOC103845111, LOC103866420, LOC103872434, LOC103832310, LOC103857919, LOC103834253, LOC103869089, LOC103872803, LOC103865520, LOC103845721, LOC103870262, LOC103831544, LOC103854362, LOC103831923, LOC103859705, LOC103835208, LOC103836416, LOC103852792, LOC103853336, LOC103874988, TRNAP-UGG, LOC103854633, LOC103828547, LOC103863997,
LOC103855131, LOC103829841, LOC103874059, LOC103870130, LOC103870506, LOC103872314, LOC103828929, LOC103827541, LOC103837511, LOC103866410, LOC103829989, LOC103847452, LOC103862654, LOC103859417, LOC103873014, LOC103829075, LOC103831560, LOC103858885, LOC103839629, LOC103844401, LOC103870895, LOC103839194, LOC103846904, LOC103846080, LOC103869412,
LOC103832102, LOC103849290, LOC103846906, LOC103852899, LOC103846511, LOC103870207, LOC103832579, LOC103835047, LOC103835526, LOC103871813, LOC103851319, LOC103861170, LOC103851333, LOC103859582, TRNAQ-CUG, LOC103855135, LOC103865559, LOC103856545, LOC103837662, LOC103859653, LOC103872809, LOC103834112, LOC103864859, LOC103833149, LOC103853012,
LOC103844478, LOC103844064, LOC103827745, LOC103844232, LOC103856886, LOC103829527, LOC103830982, LOC103845095, LOC103865552, LOC103862770, LOC103872591, LOC103865917, LOC103833166, LOC103848933, LOC103866559, LOC103849773, LOC103857686, LOC103843671, LOC103835209, LOC103867274, LOC103860826, LOC103856155, LOC103873726, LOC103828120, LOC103828995,
LOC103853367, LOC103830175, LOC103871371, LOC103829272, LOC103852670, LOC103854266, LOC103843958, LOC103855811, LOC103837186, LOC103840670, LOC103859047, LOC103855940, LOC103857063, LOC103867720, LOC103833810, LOC103850708, LOC103866742, LOC103863507, LOC103847086, LOC103863245, LOC103858745, TRNAC-GCA, LOC103854279, LOC103864743, LOC103837876,
LOC103840678, LOC103843464, LOC103868378, LOC103865990, LOC103833450, LOC103861927, LOC103864356, LOC103863504, TRNAL-AAG, LOC103869907, LOC103830618, LOC103840737, LOC103831682, LOC103859748, LOC103830178, LOC103859290, LOC103873205, LOC103855215, LOC103833979, LOC103829063, LOC103856771, LOC103875451, LOC103850040, LOC103859239, LOC103867968,
LOC103836703, LOC103864263, LOC103861977, TRNAR-ACG, LOC103846468, LOC103873861, LOC103858500, LOC103865588, LOC103842306, TRNAR-UCG, LOC103869123, LOC103866152, LOC103852053, LOC103855618, LOC103828928, LOC103864270, LOC103866932, LOC103856717, LOC103847088, LOC103841829, LOC103842324, LOC103847173, LOC103872306, LOC103845618, LOC103846520,
LOC103845260, LOC103833948, LOC103841462, LOC103857077, LOC103840487, LOC103857597, LOC103852343, LOC103857890, LOC103831830, TRNAS-AGA, LOC103828109, LOC103871012, LOC103842873, LOC103846293, LOC103872473, LOC103861568, LOC103831997, LOC103867174, LOC103851114, LOC103855845, LOC103866360, LOC103862295, LOC103831803, LOC103871585, LOC103847420,
LOC103846208, LOC103869515, LOC103843684, LOC103865630, LOC103856054, LOC103842852, LOC103834366, LOC103832566, LOC103871894, LOC103866694, LOC103856148, LOC103843816, LOC103847575, LOC103854469, LOC103855392, LOC103846579, LOC103841699, TRNAE-UUC, LOC103857899, LOC103831841, LOC103844062, LOC103846943, LOC103866931, LOC103875430, LOC103857494,
LOC103871799, LOC103847175, LOC103867844, LOC103847521, LOC103869884, LOC103837370, LOC103858142, LOC103842575, LOC103859454, LOC103870725, LOC103872090, LOC103865598, LOC103848231, LOC103827638, LOC103870682, LOC103855624, LOC103856268, LOC103832970, LOC103834588, LOC103845247, LOC103871282, LOC103836259, LOC103865991, LOC103829085, LOC103828555,
LOC103850513, LOC103850909, LOC103844178, LOC103843828, LOC103863807, LOC103847201, LOC103827954, LOC103855882, LOC103862163, LOC103849071, LOC103836455, LOC103875164, LOC103866828, LOC103844622, LOC103850415, LOC103860359, LOC103869992, LOC103850572, LOC103837332, LOC103866981, LOC103845414, LOC103834680, LOC103831756, LOC103868387, LOC103855789,
LOC103827508, LOC103832499, LOC103847841, LOC103857670, LOC103859391, LOC103827533, LOC103841767, LOC103865332, LOC103843218, LOC103857823, LOC103872617, LOC103865438, LOC103870528, TRNAS-GCU, LOC103867175, LOC103870585, LOC103834441, TRNAP-CGG, LOC103868521, LOC103854575, LOC103855704, LOC103835742, LOC103841579, LOC103840374, LOC103857402,
LOC103828025, LOC103851798, LOC103871010, LOC103856835, TRNAS-UGA, LOC103830171, LOC103873568, TRNAA-UGC, LOC103865085, LOC103870837, LOC103843591, LOC103840485, LOC103834428, LOC103837603, LOC103834439, LOC103828565, LOC103834858, LOC103848046, LOC103829517, LOC103832397, LOC103860334, TRNAD-GUC, LOC103828324, LOC103861630, LOC103874675,
LOC103858123, LOC103863418, TRNAV-AAC, LOC103842112, LOC103865723, LOC103865283, LOC103828321, LOC103859757, LOC103840913, LOC103865453, LOC103860999, LOC103835476, LOC103861261, LOC103855214, LOC103856943, LOC103857467, LOC103851799, LOC103835853, LOC103862248, LOC103854982, LOC103863384, TRNAL-CAG, LOC103866370, LOC103872715, LOC103843424,
LOC103865340, LOC103850961, LOC103837571, LOC103829151, LOC103830399, LOC103846533, LOC103867060, LOC103836038, LOC103870425, LOC103852551, LOC103871481, LOC103855296, LOC103867344, LOC103865677, LOC103839604, LOC103865356, LOC103852717, LOC103851524, LOC103859719, LOC103870244, LOC103836669, LOC103837936, LOC103864187, LOC103854863, LOC103836910,
LOC103836086, LOC103836952, LOC103859125, LOC103870778, LOC103842762, LOC103855458, LOC103830938, LOC103853276, LOC103872712, LOC103852706, LOC103847692, LOC103840067, LOC103855651, LOC103831595, LOC103835812, LOC103867177, LOC103855197, LOC103859286, LOC103864199, LOC103851184, LOC103863604, LOC103844063, LOC103833828, LOC103855416, LOC103873761,
LOC103857802, LOC103837477, LOC103873863, LOC103837667, LOC103866106, LOC103863875, LOC103870624, LOC103846018, LOC103864699, LOC103831542, LOC103869869, LOC103830590, LOC103830344, LOC103846109, LOC103851573, LOC103867708, LOC103834426, LOC103845975, LOC103844488, LOC103859132, LOC103870196, LOC103843002, LOC103833739, LOC103830382, LOC103870525,
LOC103865796, LOC103834778, LOC103855445, LOC103866930, LOC103853281, LOC103858872, LOC103871895, LOC103869955, LOC103833745, LOC103869332, LOC103837378, LOC103869868, LOC103874907, LOC103860642, LOC103845461, LOC103849501, LOC103831704, LOC103855984, LOC103828051, LOC103856249, LOC103870278, LOC103862009, LOC103859238, LOC103870857, LOC103865226,
LOC103858052, LOC103831147, LOC103862642, LOC103845911, LOC103846891, LOC103847962, LOC103847360, LOC103871255, LOC103858887, LOC103855791, TRNAT-AGU, LOC103837142, LOC103854470, LOC103832687, LOC103850402, LOC103832350, LOC103850233, LOC103856724, LOC103836739, LOC103870888, LOC103874455, LOC103869601, LOC103871347, LOC103873979, LOC103836508,
LOC103870533, LOC103854661, LOC103849753, LOC103870346, LOC103830124, LOC103846498, LOC103834960, LOC103858512, LOC103843649, LOC103830704, LOC103836514, LOC103847227, LOC103832170, LOC103836454, LOC103847483, LOC103835398, LOC103830261, LOC103868110, LOC103875287, LOC103855180, LOC103852360, LOC103865678, LOC103829196, LOC103832873, LOC103838340,
LOC103867700, LOC103838763, LOC103844014, LOC103875226, LOC103835836, LOC103837016, LOC103861118, LOC103845117, LOC103859287, LOC103835101, LOC103830281, LOC103853592, LOC103863020, LOC103868409, LOC103870088, LOC103856042, LOC103870468, LOC103842175, LOC103842304, LOC103850236, LOC103841161, LOC103874985, LOC103845047, LOC103866190, LOC103848074,
LOC103855031, LOC103869796, LOC103873735, LOC103858446, LOC103850074, LOC103832135, LOC103853245, LOC103855122, LOC103871797, LOC103834192, LOC103871564, LOC103871453, LOC103859753, LOC103838606, LOC103842178, LOC103846843, LOC103867948, LOC103850180, LOC103867094, LOC103835831, LOC103846523, LOC103841927, LOC103873015, LOC103842129, LOC103874210,
LOC103849145, LOC103856456, LOC103874641, LOC103829942, LOC103847942, LOC103832088, LOC103840922, LOC103866543, LOC103846289, LOC103837601, LOC103830761, LOC103861891, LOC103841053, LOC103831575, LOC103851837, LOC103845700, LOC103854324, LOC103841661, LOC103833928, LOC103839024, LOC103850981, LOC103838511, LOC103856723, LOC103848014, TRNAT-CGU,
LOC103846285, LOC103867877, LOC103866759, LOC103846309, LOC103850285, LOC103827555, LOC103855502, LOC103870544, LOC103871228, LOC103857842, LOC103844558, LOC103847139, LOC103842255, LOC103870658, LOC103860749, LOC103851838, LOC103872226, LOC103847133, LOC103870277, LOC103841026, LOC103872522, LOC103845395, LOC103872275, LOC103846258, LOC103835740,
LOC103874147, LOC103870843, LOC103859846, LOC103832772, LOC103835800, LOC103836719, LOC103874990, LOC103829454, LOC103851385, LOC103862481, LOC103854273, LOC103839979, LOC103842730, LOC103841711, LOC103828172, LOC103847119, LOC103864952, LOC103860617, LOC103862719, LOC103831909, LOC103867103, LOC103831648, LOC103875260, LOC103859128, LOC103831287,
LOC103855880, LOC103874233, LOC103833420, LOC103862963, LOC103839511, LOC103847272, LOC103864288, LOC103847690, LOC103836198, LOC103843266, LOC103837365, LOC103845623, LOC103836394, LOC103839009, LOC103853509, LOC103867900, LOC103872740, LOC103827837, LOC103872360, LOC103850953, LOC103851714, LOC103852049, LOC103862267, LOC103875416, LOC103873515,
LOC103871200, LOC103865109, LOC103836707, LOC103847419, LOC103841916, LOC103834517, LOC103834884, LOC103849057, LOC103866118, LOC103828365, LOC103856187, LOC103832101, LOC103828558, LOC103836044, LOC103852672, LOC103830370, LOC103865027, LOC103837391, LOC103869034, LOC103873224, LOC103850054, LOC103849359, LOC103832384, LOC103841960, LOC103839051,
LOC103858237, LOC103831863, LOC103858979, LOC103861294, LOC103837369, LOC103843518, LOC103845416, LOC103860037, LOC103862372, LOC103846374, LOC103841367, LOC103874628, LOC103870856, LOC103866990, LOC103866388, LOC103851725, LOC103844789, LOC103836629, LOC103836144, LOC103847713, LOC103850804, LOC103847670, LOC103837187, LOC103875259, LOC103847558,
LOC103843633, LOC103854922, LOC103863123, LOC103833076, LOC103874559, LOC103858432, LOC103846909, LOC103869882, LOC103866282, LOC103835844, LOC103863082, LOC103863465, LOC103846892, LOC103846403, LOC103867839, LOC103834111, LOC103846584, LOC103835470, LOC103868951, LOC103872404, LOC103841739, LOC103855586, LOC103855636, LOC103831258, LOC103831911,
LOC103846785, LOC103873416, LOC103853700, LOC103871373, LOC103848569, LOC103834543, LOC103828213, LOC103855693, LOC103866997, LOC103836441, LOC103835303, LOC103871046, LOC103861247, LOC103865160, LOC103868237, LOC103842896, LOC103837367, LOC103836609, LOC103856991, LOC103833957, LOC103832065, LOC103862412, LOC103850194, LOC103871434, LOC103844091,
LOC103853279, LOC103843775, LOC103827600, LOC103857361, LOC103836958, LOC103875220, LOC103872183, LOC103865518, LOC103855154, LOC103850793, LOC103846641, LOC103869485, TRNAN-GUU, LOC103846822, LOC103859089, LOC103842798, LOC103864425, LOC103851096, LOC103850769, LOC103840509, LOC103837787, LOC103866208, LOC103852725, LOC103830367, LOC103874699,
LOC103860312, LOC103842177, LOC103844258, LOC103874022, LOC103830172, LOC103845248, LOC103830755, LOC103872088, LOC103838299, LOC103842799, LOC103841232, LOC103839174, LOC103846400, LOC103847362, LOC103851028, LOC103845250, LOC103835733, LOC103851210, LOC103859418, LOC103844015, LOC103853859, LOC103835865, LOC103837776, LOC103840715, LOC103859388,
LOC103832887, LOC103845185, LOC103872745, LOC103870064, LOC103862810, LOC103870970, LOC103840828, LOC103842244, LOC103861401, LOC103836718, LOC103856511, LOC103845271, LOC103837871, LOC103859288, LOC103865050, LOC103863124, LOC103869578, LOC103831683, LOC103852481, LOC103840945, LOC103828169, LOC103847366, LOC103843738, LOC103870492, LOC103854937,
LOC103843674, LOC103830398, LOC103863649, LOC103855908, LOC103856080, LOC103827885, LOC103829164, LOC103849740, LOC103848811, LOC103847087, LOC103867396, LOC103843528, LOC103836045, LOC103827626, LOC103855195, LOC103832258, LOC103841421, LOC103846968, LOC103828964, LOC103845616, LOC103859616, LOC103855637, LOC103860058, LOC103845179, LOC103844776,
LOC103860948, LOC103831052, LOC103852348, LOC103874316, LOC103873407, LOC103855455, LOC103835676, LOC103836638, LOC103866774, LOC103866186, LOC103874743, LOC103843500, LOC103865457, LOC103839780, LOC103837602, LOC103845218, LOC103845712, LOC103851774, LOC103836333, LOC103842144, LOC103843434, LOC103837525, LOC103863414, LOC103834585, LOC103863270,
LOC103853005, LOC103855929, LOC103832807, LOC103870223, LOC103838572, LOC103864713, LOC103837290, LOC103859040, LOC103853903, LOC103855617, LOC103842098, LOC103874540, LOC103871480, LOC103855534, LOC103863315, LOC103836512, LOC103854779, LOC103830654, LOC103873754, LOC103861051, LOC103842445, LOC103870638, LOC103846587, LOC103837868, LOC103846753,
LOC103832511, LOC103855408, LOC103828105, LOC103836907, LOC103858978, LOC103845540, LOC103843515, TRNAS-CGA, TRNAY-GUA, LOC103874938, LOC103859109, LOC103865589, LOC103866399, LOC103844673, LOC103847184, LOC103830397, LOC103853240, LOC103829668, LOC103830759, LOC103840802, LOC103842559, LOC103843827, LOC103854436, LOC103873859, LOC103859083,
LOC103871109, LOC103869713, LOC103863405, LOC103867182, LOC103845253, LOC103831658, LOC103841150, LOC103858707, LOC103861695, LOC103870808, LOC103871750, LOC103845252, LOC103845221, LOC103859699, LOC103844092, LOC103829941, LOC103832882, LOC103865484, LOC103850651, LOC103859082, LOC103855860, LOC103849483, LOC103851765, LOC103845888, LOC103830329,
LOC103832455, LOC103832474, LOC103861866, LOC103831868, LOC103828434, LOC103834664, LOC103860007, LOC103828592, LOC103869699, LOC103841308, LOC103857062, LOC103855407, LOC103850401, LOC103855827, LOC103834101, LOC103866117, LOC103871922, LOC103837904, LOC103848033, LOC103844845, LOC103841059, LOC103864509, LOC103870734, LOC103830492, LOC103871983,
LOC103860410, LOC103833159, LOC103841689, LOC103834093, LOC103842541, LOC103870842, LOC103873522, LOC103847541, LOC103846873, LOC103864688, LOC103850687, LOC103872338, LOC103844400, LOC103873088, LOC103858863, LOC103870633, LOC103866935, LOC103839127, LOC103862112, LOC103827616, LOC103836051, LOC103870293, LOC103843356, LOC103828477, LOC103873563,
LOC103829116, LOC103842508, LOC103868649, LOC103864265, LOC103867272, LOC103861508, LOC103850575, LOC103853877, LOC103847296, LOC103860154, LOC103846035, LOC103847980, LOC103869045, LOC103864351, LOC103853088, LOC103833094, LOC103870046, LOC103829334, LOC103832342, LOC103835821, LOC103875379, LOC103833543, LOC103874902, LOC103836968, LOC103828577,
LOC103867058, LOC103847555, LOC103855136, LOC103870308, LOC103873976, LOC103828188, LOC103865747, LOC103839501, LOC103835288, LOC103843355, LOC103860084, LOC103859415, LOC103832353, LOC103857054, LOC103838240, LOC103866111, LOC103844582, LOC103837216, LOC103841507, LOC103866772, LOC103850862, LOC103867244, LOC103841160, LOC103853669, LOC103856312,
LOC103838297, LOC103870581, LOC103871526, LOC103834440, LOC103832839, LOC103859808, LOC103872332, LOC103859044, LOC103859101, LOC103838010, LOC103836414, LOC103847442, LOC103839903, LOC103865268, LOC103874221, LOC103851530, LOC103864168, LOC103837606, LOC103859235, LOC103858915, LOC103859328, LOC103856689, LOC103869852, LOC103874313, LOC103875290,
LOC103867521, LOC103842082, LOC103847182, LOC103845415, LOC103860950, LOC103835147, LOC103871047, LOC103857373, LOC103837669, LOC103849855, LOC103833190, LOC103834156, LOC103855911, LOC103851032, LOC103843008, LOC103848172, LOC103875335, LOC103854186, LOC103830284, LOC103854862, LOC103843467, LOC103855654, LOC103854213, LOC103856869, LOC103870427,
LOC103860832, LOC103838394, LOC103838115, LOC103836957, LOC103865658, LOC103874198, LOC103838449, LOC103843755, LOC103846695, LOC103832167, LOC103859325, LOC103845003, LOC103866030, LOC103832225, LOC103833699, LOC103838652, LOC103843593, LOC103873774, LOC103863277, LOC103871110, LOC103845312, LOC103854751, LOC103864015, LOC103841986, LOC103836506,
LOC103855151, LOC103846643, LOC103856556, LOC103851069, LOC103871591, LOC103868135, LOC103865722, LOC103829958, LOC103844699, LOC103836841, LOC103869454, LOC103842904, LOC103870586, LOC103840453, LOC103870511, LOC103841319, TRNAM-CAU, LOC103851526, LOC103829368, LOC103874525, LOC103839449, LOC103849727, LOC103828556, LOC103831053, LOC103872315,
LOC103865828, LOC103874539, TRNASTOP-CUA, LOC103855991

Regulon: LOC103837736 targets
Product: ethylene-responsive transcription factor ERF010
